Pathway: Biosynthesis of various plant secondary metabolites - Erysipelothrix larvae
KEGG pathway erl00999
Organism: Erysipelothrix larvae (Prokaryotes > Bacteria > other Bacillota > Erysipelothrix)
Projected from a reference pathway through KEGG orthologs, so not all of it need apply to this organism.
Class: Metabolism > Biosynthesis of other secondary metabolites

Reactions
  L-Methionine => S-Adenosyl-L-methionine. Orthophosphate + Diphosphate + S-Adenosyl-L-methionine <=> ATP + L-Methionine + H2O (R00177, EC 2.5.1.6). Catalysed by S-adenosylmethionine synthetase: AOC36_06775, AOC36_05565.
  cis-beta-D-Glucosyl-2-hydroxycinnamate => cis-2-Hydroxycinnamate. cis-beta-D-Glucosyl-2-hydroxycinnamate + H2O <=> cis-2-Hydroxycinnamate + D-Glucose (R04998, EC 3.2.1.21). Catalysed by beta-glucosidase: AOC36_02150.
